One subsystem of EMBL GEMs Ketogulonicigenium robustum SPU B003, a genome-scale metabolic model of Ketogulonicigenium robustum SPU B003: 11 reactions and 14 genes.
The model file names no subsystems; reactions are grouped by the subsystem or pathway that their identifiers have in BiGG, VMH, KEGG or MetaCyc, so a group may be only a fragment of its pathway.

reaction | equation | compartment | EC | gene rule | PMID
Alanyl aminopeptidase (cys-gly) | Cys-Gly + H2O → L-Cysteine + Glycine | cytosol | 3.4.13.18 | WP_085785337.1 or WP_085786235.1 or WP_085786287.1 | -
Cysteine synthase  Thiosulfate | O-Acetyl-L-serine + Reduced thioredoxin + Thiosulfate ⇌ Acetate + L-Cysteine + H+ + Sulfite + Oxidized thioredoxin | cytosol | 2.5.1.47, 2.5.1.49, 4.2.99.8 | - | -
Cysteine Desulfhydrase | L-Cysteine + H2O → Hydrogen sulfide + Ammonium + Pyruvate | cytosol | 4.4.1.8 | WP_085785140.1 | -
Cysteine synthase | O-Acetyl-L-serine + Hydrogen sulfide → Acetate + L-Cysteine + H+ | cytosol | 2.5.1.65 | WP_085786199.1 | -
Sulfate adenyltransferase | ATP + GTP + H2O + Sulfate → Adenosine 5'-phosphosulfate + GDP + Phosphate + Diphosphate | cytosol | 2.7.7.4 | WP_085786935.1 or (WP_085786439.1 and WP_085786862.1) | -
Adenylyl-sulfate kinase | Adenosine 5'-phosphosulfate + ATP → ADP + H+ + 3'-Phosphoadenylyl sulfate | cytosol | 2.7.1.25 | - | -
Phosphoadenylyl-sulfate reductase (thioredoxin) | 3'-Phosphoadenylyl sulfate + Reduced thioredoxin → 2 H+ + Adenosine 3',5'-bisphosphate + Sulfite + Oxidized thioredoxin | cytosol | 1.8.4.8 | WP_085787071.1 | -
3',5'-bisphosphate nucleotidase | H2O + Adenosine 3',5'-bisphosphate → AMP + Phosphate | cytosol | 3.1.3.7 | WP_085787013.1 | -
Phosphoadenylyl-sulfate reductase (glutaredoxin) | Glutaredoxin (reduced) + 3'-Phosphoadenylyl sulfate → Glutaredoxin (oxidized) + 2 H+ + Adenosine 3',5'-bisphosphate + Sulfite | cytosol | 1.8.4.8 | WP_085786509.1 or WP_085787032.1 | -
Serine O-acetyltransferase | Acetyl-CoA + L-Serine ⇌ O-Acetyl-L-serine + CoA | cytosol | 2.3.1.30 | WP_085785857.1 | -
O-acetyl-L-serine sulfhydrylase | O-Acetyl-L-serine + Thiosulfate → Acetate + S-Sulfo-L-cysteine | cytosol | 2.5.1.47 | WP_085786805.1 | -

Subsystem: Cysteine Metabolism